Organism: Mycobacterium florentinum. Proteins placed by automatic annotation (unreviewed entries).

Sub-pathway: D-alanine from L-alanine
Step 1 of 1: alanine racemase (EC 5.1.1.1). Genes: AWC05_00875 (A0A1X1TYQ1)
  L-alanine = D-alanine [RHEA:20249]

Pathway: D-alanine biosynthesis (amino-acid biosynthesis) in Mycobacterium florentinum.
